D-ribose degradation in Natronorubrum texcoconense

Class: Carbohydrate metabolism. Proteins placed by automatic annotation (unreviewed entries).

Sub-pathway: D-ribose 5-phosphate from beta-D-ribopyranose
Step 2 of 2: ribokinase (EC 2.7.1.15). Genes: rbsK (SAMN04515672_3938, A0A1G9EQX0)
  D-ribose + ATP = D-ribose 5-phosphate + ADP + H(+) [RHEA:13697]
